Chloroalkane and chloroalkene degradation - Shewanella alkalitolerans
KEGG pathway shns00625
Organism: Shewanella alkalitolerans (Prokaryotes > Bacteria > other Gammaproteobacteria > Shewanella)
Projected from a reference pathway through KEGG orthologs, so not all of it need apply to this organism.
Class: Metabolism > Xenobiotics biodegradation and metabolism

Reactions
  trans-3-Chloro-2-propene-1-ol => trans-3-Chloroallyl aldehyde. trans-3-Chloro-2-propene-1-ol + NAD+ <=> trans-3-Chloroallyl aldehyde + NADH + H+ (R05233, EC 1.1.1.1). Catalysed by S-(hydroxymethyl)glutathione dehydrogenase / alcohol dehydrogenase: K0J45_07825; acetaldehyde dehydrogenase / alcohol dehydrogenase: adhE (K0J45_09760); alcohol dehydrogenase: yiaY (K0J45_05845).
  cis-3-Chloro-2-propene-1-ol => cis-3-Chloroallyl aldehyde. cis-3-Chloro-2-propene-1-ol + NAD+ <=> cis-3-Chloroallyl aldehyde + NADH + H+ (R05234, EC 1.1.1.1). Catalysed by S-(hydroxymethyl)glutathione dehydrogenase / alcohol dehydrogenase: K0J45_07825; acetaldehyde dehydrogenase / alcohol dehydrogenase: adhE; alcohol dehydrogenase: yiaY.
